Pathway: ABC transporters - Lysobacter sp. TY2-98
KEGG pathway lyt02010
Organism: Lysobacter sp. TY2-98 (Prokaryotes > Bacteria > other Gammaproteobacteria > Lysobacter)
The steps and any description are KEGG's general ones. This genome's genes are matched to them by orthology.
Class: Environmental Information Processing > Membrane transport

The ATP-binding cassette (ABC) transporters form one of the largest known protein families, and are widespread in bacteria, archaea, and eukaryotes. They couple ATP hydrolysis to active transport of a wide variety of substrates such as ions, sugars, lipids, sterols, peptides, proteins, and drugs. The structure of a prokaryotic ABC transporter usually consists of three components; typically two integral membrane proteins each having six transmembrane segments, two peripheral proteins that bind and hydrolyze ATP, and a periplasmic (or lipoprotein) substrate-binding protein. Many of the genes for the three components form operons as in fact observed in many bacterial and archaeal genomes. On the other hand, in a typical eukaryotic ABC transporter, the membrane spanning protein and the ATP-binding protein are fused, forming a multi-domain protein with the membrane-spanning domain (MSD) and the nucleotide-binding domain (NBD).

[Interactions and regulation (reference wiring, genes placed by orthology)]
* Sulfate/Thiosulfate is linked to the complex of cysA + cysW + cysT (relation type not given).
* Orthophosphate is linked to the complex of DWG18_06775 [pstB] + pstA + pstC + pstS (relation type not given).
* Lipopolysaccharide is linked to the complex of DWG18_00345 [wzt] + DWG18_00340 [wzm] (relation type not given).
* Sodium cation is linked to the complex of DWG18_13580 [natA] + DWG18_13575 [natB] (relation type not given).
* Molybdate is linked to the complex of DWG18_09030 [modC] + DWG18_09025 [modB] + modA (relation type not given).
* Lipoprotein is linked to the complex of lolD + DWG18_04550 [lolC_E_F] (relation type not given).
* Lipopolysaccharide is linked to the complex of lptB + lptG + lptF (relation type not given).
* Heme is linked to the complex of DWG18_05180 [ccmA] + ccmB + DWG18_05170 [ccmC] (relation type not given).
* Oligopeptide is linked to the complex of DWG18_12785 [oppF] + DWG18_12790 [oppC] + DWG18_00050 [oppB] + DWG18_00060 [oppA] (relation type not given).
* Phospholipid is linked to the complex of DWG18_13955 [mlaF]/DWG18_00460 [mlaF] + DWG18_13950 [mlaE]/DWG18_00465 [mlaE] + DWG18_13940 [mlaC] + mlaD/DWG18_00455 [mlaD] + DWG18_13935 [mlaB] (relation type not given).

[Genes]
* DWG18_12810: sulfate ABC transporter substrate-binding protein [K23163]
* cysT (DWG18_12815): sulfate ABC transporter permease subunit CysT [K02046]
* cysW (DWG18_12820): sulfate ABC transporter permease subunit CysW [K02047]
* cysA (DWG18_12825): sulfate ABC transporter ATP-binding protein [K02045; EC 7.3.2.3]
* modA (DWG18_09020): molybdate ABC transporter substrate-binding protein [K02020]
* DWG18_09025: molybdate ABC transporter permease [K02018]
* DWG18_09030: ATP-binding cassette domain-containing protein [K02017; EC 7.3.2.5]
* DWG18_13940: organic solvent ABC transporter [K07323]
* mlaD (DWG18_13945): outer membrane lipid asymmetry maintenance protein MlaD [K02067]
* DWG18_00455: MCE family protein [K02067]
* DWG18_13950: ABC transporter permease [K02066]
* DWG18_00465: ABC transporter permease [K02066]
* DWG18_13935: STAS domain-containing protein [K07122]
* DWG18_13955: ATP-binding cassette domain-containing protein [K02065]
* DWG18_00460: ABC transporter ATP-binding protein [K02065]
* pstS (DWG18_06755): phosphate ABC transporter substrate-binding protein PstS [K02040]
* pstS (DWG18_06760): phosphate ABC transporter substrate-binding protein PstS [K02040]
* pstC (DWG18_06765): phosphate ABC transporter permease subunit PstC [K02037]
* pstA (DWG18_06770): phosphate ABC transporter permease PtsA [K02038]
* DWG18_06775: phosphate ABC transporter ATP-binding protein PstB [K02036; EC 7.3.2.1]
* DWG18_00060: peptide ABC transporter substrate-binding protein [K15580]
* DWG18_00050: ABC transporter permease subunit [K15581]
* DWG18_12790: ABC transporter permease [K15582]
* DWG18_12785: ABC transporter ATP-binding protein [K10823, K15583]
* DWG18_00340: ABC transporter permease [K09690]
* DWG18_00345: ABC transporter ATP-binding protein [K09691; EC 7.5.2.14]
* DWG18_13575: ABC transporter permease [K09696]
* DWG18_13580: ATP-binding cassette domain-containing protein [K09697; EC 7.2.2.4]
* DWG18_01180: ABC transporter [K20461]
* DWG18_01185: ABC transporter ATP-binding protein [K20459]
* DWG18_04550: lipoprotein-releasing ABC transporter permease subunit [K09808]
* lolD (DWG18_04555): lipoprotein-releasing ABC transporter ATP-binding protein LolD [K09810; EC 7.6.2.-]
* ccmD (DWG18_05165): heme exporter protein CcmD [K02196]
* DWG18_05170: heme ABC transporter permease [K02195]
* ccmB (DWG18_05175): heme exporter protein CcmB [K02194]
* DWG18_05180: heme ABC exporter ATP-binding protein CcmA [K02193; EC 7.6.2.5]
* lptF (DWG18_00535): LPS export ABC transporter permease LptF [K07091]
* lptG (DWG18_00540): LPS export ABC transporter permease LptG [K11720]
* lptB (DWG18_03190): LPS export ABC transporter ATP-binding protein [K06861; EC 7.5.2.5]
* DWG18_14465: ABC transporter permease [K09811]
* ftsE (DWG18_14460): cell division ATP-binding protein FtsE [K09812]
* msbA (DWG18_04575): lipid A export permease/ATP-binding protein MsbA [K11085; EC 7.5.2.6]
* DWG18_13880: type I secretion system permease/ATPase [K11004]
* DWG18_08975: ABC transporter ATP-binding protein/permease [K24821]
